Organism: Solanum tuberosum
Source: MapMan bin assignment (PLAZA 5.0)

Genes assigned to this bin (6):
- LOC102584538 (cyclin-dependent kinase inhibitor 3)
- LOC102586876 (cyclin-dependent kinase inhibitor 4-like)
- LOC102596697 (cyclin-dependent kinase inhibitor 1-like)
- PGSC0003DMG400007708
- PGSC0003DMG400018989
- PGSC0003DMG400025821

MapMan bin: Cell cycle organisation > cell cycle control > cyclin-dependent regulation > cyclin-dependent protein kinase inhibitor activities > inhibitor (KRP/ICK)
Identifier: 13.1.1.3.1
Parent bin: Cell cycle organisation > cell cycle control > cyclin-dependent regulation > cyclin-dependent protein kinase inhibitor activities
